One subsystem of EMBL GEMs Anoxybacillus gonensis G2, a genome-scale metabolic model of Anoxybacillus gonensis G2: 60 reactions and 1 gene.
The model file names no subsystems; reactions are grouped by the subsystem or pathway that their identifiers have in BiGG, VMH, KEGG or MetaCyc, so a group may be only a fragment of its pathway.

1. 4-hydroxy-benzyl alcohol transport via diffusion (extracellular to periplasm)
   4-Hydroxy-benzyl alcohol [extracellular space] <=> 4-Hydroxy-benzyl alcohol [periplasm]
   Genes: WP_035066622.1

2. 5-Dehydro-D-gluconate transport via diffusion (extracellular to periplasm)
   5-Dehydro-D-gluconate [extracellular space] <=> 5-Dehydro-D-gluconate [periplasm]

3. Acetate transport via diffusion (extracellular to periplasm)
   Acetate [extracellular space] <=> Acetate [periplasm]
   Genes: WP_035066622.1

4. L-aspartate transport via diffusion (extracellular to periplasm)
   L-Aspartate [extracellular space] <=> L-Aspartate [periplasm]

5. Butyrate transport via diffusion (extracellular to periplasm)
   Butyrate (n-C4:0) [extracellular space] <=> Butyrate (n-C4:0) [periplasm]
   Genes: WP_035066622.1

6. Calcium (Ca+2) transport via diffusion (extracellular to periplasm), EC 3.6.3.8
   Calcium [extracellular space] <=> Calcium [periplasm]
   Genes: WP_035066622.1

7. Cadmium (Cd+2) transport via diffusion (extracellular to periplasm)
   Cadmium [extracellular space] <=> Cadmium [periplasm]
   Genes: WP_035066622.1

8. Chloride (Cl-1) transport via diffusion (extracellular to periplasm)
   Chloride [extracellular space] <=> Chloride [periplasm]
   Genes: WP_035066622.1

9. CO2 transport via diffusion (extracellular to periplasm)
   CO2 [extracellular space] <=> CO2 [periplasm]
   Genes: WP_035066622.1

10. Cobalt (Co+2) transport via diffusion (extracellular to periplasm)
   Co2+ [extracellular space] <=> Co2+ [periplasm]
   Genes: WP_035066622.1

11. Copper (Cu+2) transport via diffusion (extracellular to periplasm)
   Cu2+ [extracellular space] <=> Cu2+ [periplasm]
   Genes: WP_035066622.1

12. Copper (Cu+1) transport via diffusion (extracellular to periplasm)
   Cu+ [extracellular space] <=> Cu+ [periplasm]
   Genes: WP_035066622.1

13. L-cysteine transport via diffusion (extracellular to periplasm)
   L-Cysteine [extracellular space] <=> L-Cysteine [periplasm]

14. Decanoate transport via diffusion (extracellular to periplasm)
   Decanoate (n-C10:0) [extracellular space] <=> Decanoate (n-C10:0) [periplasm]

15. Ethanol transport via diffusion (extracellular to periplasm)
   Ethanol [extracellular space] <=> Ethanol [periplasm]
   Genes: WP_035066622.1

16. Iron (II) transport via diffusion (extracellular to periplasm)
   Fe2+ [extracellular space] <=> Fe2+ [periplasm]
   Genes: WP_035066622.1

17. Iron (III) transport via diffusion (extracellular to periplasm)
   Fe3+ [extracellular space] <=> Fe3+ [periplasm]
   Genes: WP_035066622.1

18. Formate transport via diffusion (extracellular to periplasm)
   Formate [extracellular space] <=> Formate [periplasm]
   Genes: WP_035066622.1

19. D-fructose transport via diffusion (extracellular to periplasm)
   D-Fructose [extracellular space] <=> D-Fructose [periplasm]

20. Glycero-3-phosphoethanolamine transport via diffusion (extracellular to periplasm)
   Sn-Glycero-3-phosphoethanolamine [extracellular space] <=> Sn-Glycero-3-phosphoethanolamine [periplasm]

21. Glucose transport via diffusion (extracellular to periplasm)
   D-Glucose [extracellular space] <=> D-Glucose [periplasm]

22. D-glucuronat transport via diffusion (extracellular to periplasm)
   D-Glucuronate [extracellular space] <=> D-Glucuronate [periplasm]
   Genes: WP_035066622.1

23. Glycerol-3-phosphate transport via diffusion (extracellular to periplasm)
   Glycerol 3-phosphate [extracellular space] <=> Glycerol 3-phosphate [periplasm]

24. Glycerol transport via diffusion (extracellular to periplasm)
   Glycerol [extracellular space] <=> Glycerol [periplasm]
   Genes: WP_035066622.1

25. H2O transport via diffusion (extracellular to periplasm)
   H2O [extracellular space] <=> H2O [periplasm]
   Genes: WP_035066622.1 (can also be spontaneous)

26. H2s transport via diffusion (extracellular to periplasm)
   Hydrogen sulfide [extracellular space] <=> Hydrogen sulfide [periplasm]

27. Hydrogen transport via diffusion (extracellular to periplasm)
   H2 [extracellular space] <=> H2 [periplasm]
   Genes: WP_035066622.1

28. Mercury (Hg+2) transport via diffusion (extracellular to periplasm)
   Hg2+ [extracellular space] <=> Hg2+ [periplasm]

29. Proton transport via diffusion (extracellular to periplasm)
   H+ [extracellular space] <=> H+ [periplasm]
   Genes: WP_035066622.1

30. Hexanoate transport via diffusion (extracellular to periplasm)
   Hexanoate (n-C6:0) [extracellular space] <=> Hexanoate (n-C6:0) [periplasm]

31. Hypoxanthine transport via diffusion (extracellular to periplasm)
   Hypoxanthine [extracellular space] <=> Hypoxanthine [periplasm]
   Genes: WP_035066622.1

32. L-idonate transport via diffusion (extracellular to periplasm)
   L-Idonate [extracellular space] <=> L-Idonate [periplasm]

33. L-isoleucine transport via diffusion (extracellular to periplasm)
   L-Isoleucine [extracellular space] <=> L-Isoleucine [periplasm]
   Genes: WP_035066622.1

34. Potassium transport via diffusion (extracellular to periplasm)
   Potassium [extracellular space] <=> Potassium [periplasm]
   Genes: WP_035066622.1

35. L-alanyl-L-glutamate transport via diffusion (extracellular to periplasm)
   L-alanine-L-glutamate [extracellular space] <=> L-alanine-L-glutamate [periplasm]

36. L-leucine transport via diffusion (extracellular to periplasm)
   L-Leucine [extracellular space] <=> L-Leucine [periplasm]
   Genes: WP_035066622.1

37. L-lysine transport via diffusion (extracellular to periplasm)
   L-Lysine [extracellular space] <=> L-Lysine [periplasm]
   Genes: WP_035066622.1

38. Melibiose transport via diffusion (extracellular to periplasm)
   Melibiose [extracellular space] <=> Melibiose [periplasm]

39. Methanol transport via diffusion (extracellular to periplasm)
   Methanol [extracellular space] <=> Methanol [periplasm]
   Genes: WP_035066622.1

40. Magnesium (Mg+2) transport via diffusion (extracellular to periplasm)
   Magnesium [extracellular space] <=> Magnesium [periplasm]
   Genes: WP_035066622.1

41. Manganese (Mn+2) transport via diffusion (extracellular to periplasm)
   Mn2+ [extracellular space] <=> Mn2+ [periplasm]
   Genes: WP_035066622.1

42. Molybdate transport via diffusion (extracellular to periplasm)
   Molybdate [extracellular space] <=> Molybdate [periplasm]
   Genes: WP_035066622.1

43. Sodium transport via diffusion (extracellular to periplasm)
   Sodium [extracellular space] <=> Sodium [periplasm]
   Genes: WP_035066622.1

44. Ammonia transport via diffusion (extracellular to periplasm)
   Ammonium [extracellular space] <=> Ammonium [periplasm]
   Genes: WP_035066622.1 (can also be spontaneous)

45. Nickel transport via diffusion (extracellular to periplasm)
   Nickel [extracellular space] <=> Nickel [periplasm]
   Genes: WP_035066622.1

46. Nitrite transport via diffusion (extracellular to periplasm)
   Nitrite [extracellular space] <=> Nitrite [periplasm]
   Genes: WP_035066622.1

47. Nitrate transport via diffusion (extracellular to periplasm)
   Nitrate [extracellular space] <=> Nitrate [periplasm]
   Genes: WP_035066622.1

48. Octanoate transport via diffusion (extracellular to periplasm)
   Octanoate (n-C8:0) [extracellular space] <=> Octanoate (n-C8:0) [periplasm]

49. Phosphate transport via diffusion (extracellular to periplasm)
   Phosphate [extracellular space] <=> Phosphate [periplasm]
   Genes: WP_035066622.1

50. Propionate transport via diffusion
   Propionate (n-C3:0) [extracellular space] <=> Propionate (n-C3:0) [periplasm]
   Genes: WP_035066622.1

51. Putrescine transport via diffusion (extracellular to periplasm)
   Putrescine [extracellular space] <=> Putrescine [periplasm]

52. Pyruvate transport via diffusion (extracellular to periplasm)
   Pyruvate [extracellular space] <=> Pyruvate [periplasm]
   Genes: WP_035066622.1

53. Raffinose transport transport via diffusion extracellular to periplasm
   Raffinose [extracellular space] <=> Raffinose [periplasm]

54. Sulfite transport via diffusion (extracellular to periplasm)
   Sulfite [extracellular space] <=> Sulfite [periplasm]
   Genes: WP_035066622.1

55. Sulfate transport via diffusion (extracellular to periplasm)
   Sulfate [extracellular space] <=> Sulfate [periplasm]
   Genes: WP_035066622.1

56. Taurine transport via diffusion (extracellular to periplasm)
   Taurine [extracellular space] <=> Taurine [periplasm]
   Genes: WP_035066622.1

57. Thiosulfate transport via diffusion (extracellular to periplasm)
   Thiosulfate [extracellular space] <=> Thiosulfate [periplasm]
   Genes: WP_035066622.1

58. L-valine transport via diffusion (extracellular to periplasm)
   L-Valine [extracellular space] <=> L-Valine [periplasm]
   Genes: WP_035066622.1

59. D-xylose transport via diffusion (extracellular to periplasm)
   D-Xylose [extracellular space] <=> D-Xylose [periplasm]

60. Zinc (Zn+2) transport via diffusion (extracellular to periplasm)
   Zinc [extracellular space] <=> Zinc [periplasm]
   Genes: WP_035066622.1

Subsystem: Transport, Outer Membrane Porin